Mureine biosynthesis in Algicella marina 9Alg 56

Genome GCF_009931615.1 (Alphaproteobacteria); 11 of 11 orthologous groups present.

- MurA, UDP-N-acetylglucosamine enolpyruvyl transferase (COG0766; EC 2.5.1.7): GO499_RS01965 (WP_161860608.1, 430 aa)
  phosphoenolpyruvate + UDP-N-acetyl-alpha-D-glucosamine = UDP-N-acetyl-3-O-(1-carboxyvinyl)-alpha-D-glucosamine + phosphate
- MurB, UDP-N-acetylmuramate dehydrogenase (COG0812; 1.3.1.98): GO499_RS02050 (WP_161863802.1, 309 aa)
  UDP-N-acetyl-alpha-D-muramate + NADP(+) = UDP-N-acetyl-3-O-(1-carboxyvinyl)-alpha-D-glucosamine + NADPH + H(+)
- MurC, UDP-N-acetylmuramate-alanine ligase (COG0773; EC 6.3.2.8): GO499_RS02035 (WP_161860622.1, 469 aa)
  UDP-N-acetyl-alpha-D-muramate + L-alanine + ATP = UDP-N-acetyl-alpha-D-muramoyl-L-alanine + ADP + phosphate + H(+)
- MurD, UDP-N-acetylmuramoylalanine-D-glutamate ligase (COG0771; EC 6.3.2.9): GO499_RS02015 (WP_161860618.1, 468 aa)
  UDP-N-acetyl-alpha-D-muramoyl-L-alanine + D-glutamate + ATP = UDP-N-acetyl-alpha-D-muramoyl-L-alanyl-D-glutamate + ADP + phosphate + H(+)
- MurE, UDP-N-acetylmuramyl tripeptide synthase (COG0769; EC 6.3.2.13): GO499_RS01995 (WP_161860614.1, 501 aa)
  UDP-N-acetyl-alpha-D-muramoyl-L-alanyl-D-glutamate + meso-2,6-diaminopimelate + ATP = UDP-N-acetyl-alpha-D-muramoyl-L-alanyl-gamma-D-glutamyl-meso-2,6-diaminopimelate + ADP + phosphate + H(+)
- MurF, UDP-N-acetylmuramyl pentapeptide synthase (COG0770; EC 6.3.2.10): GO499_RS02000 (WP_161860615.1, 481 aa)
  UDP-N-acetyl-alpha-D-muramoyl-L-alanyl-gamma-D-glutamyl-L-lysine + D-alanyl-D-alanine + ATP = UDP-N-acetyl-alpha-D-muramoyl-L-alanyl-gamma-D-glutamyl-L-lysyl-D-alanyl-D-alanine + ADP + phosphate + H(+)
- Rfe, UDP-N-acetylmuramyl pentapeptide phosphotransferase/UDP-N-acetylglucosamine-1-phosphate transferase (COG0472; EC 2.7.8.13): GO499_RS02005 (WP_161860616.1, 369 aa)
  UDP-N-acetyl-alpha-D-muramoyl-L-alanyl-gamma-D-glutamyl-L-lysyl-D-alanyl-D-alanine + di-trans,octa-cis-undecaprenyl phosphate = Mur2Ac(oyl-L-Ala-gamma-D-Glu-L-Lys-D-Ala-D-Ala)-di-trans,octa-cis-undecaprenyl diphosphate + UMP
- MurG, UDP-N-acetylglucosamine:LPS N-acetylglucosamine transferase (COG0707; EC 2.4.1.227): GO499_RS02030 (WP_161860621.1, 374 aa)
  Mur2Ac(oyl-L-Ala-gamma-D-Glu-L-Lys-D-Ala-D-Ala)-di-trans,octa-cis-undecaprenyl diphosphate + UDP-N-acetyl-alpha-D-glucosamine = beta-D-GlcNAc-(1->4)-Mur2Ac(oyl-L-Ala-gamma-D-Glu-L-Lys-D-Ala-D-Ala)-di-trans,octa-cis-undecaprenyl diphosphate + UDP + H(+)
- MurI, Glutamate racemase (COG0796; EC 5.1.1.3): GO499_RS04395 (WP_161861048.1, 269 aa)
  L-glutamate = D-glutamate
- DdlA, D-alanine-D-alanine ligase (COG1181; EC 6.3.2.4): GO499_RS02055 (WP_284154863.1, 304 aa)
  2 D-alanine + ATP = D-alanyl-D-alanine + ADP + phosphate + H(+)
- Alr, Alanine racemase (COG0787; EC 5.1.1.1): GO499_RS06225 (WP_161861390.1, 336 aa)
  L-alanine = D-alanine
